D-alanine biosynthesis in Arenimonas metalli CF5-1

Class: Amino-acid biosynthesis. Proteins placed by automatic annotation (unreviewed entries).

Sub-pathway: D-alanine from L-alanine
Step 1 of 1: alanine racemase (EC 5.1.1.1). Genes: N787_00925 (A0A091B7S6)
  L-alanine = D-alanine [RHEA:20249]
